Threonine biosynthesis in Allocoleopsis franciscana PCC 7113

Genome GCF_000317515.1 (Cyanobacteriota); 2 of 3 orthologous groups present.

- ThrB, Homoserine kinase (COG0083; EC 2.7.1.39): MIC7113_RS13435 (WP_015182712.1, 316 aa)
- ThrC, Threonine synthase (COG0498; EC 4.2.3.1): MIC7113_RS22025 (WP_051055927.1, 367 aa), MIC7113_RS25590 (WP_015185106.1, 434 aa)
Not found in this genome: SrkA (COG2334)
